EMBL GEMs Algoriphagus faecimaris DSM 23095: genome-scale metabolic model of Algoriphagus faecimaris DSM 23095
Built automatically with CarveMe from the RefSeq genome (Machado et al. 2018, PMID 30192979).

The model has 1478 reactions, 1081 metabolites and 655 genes. Metabolites by compartment: cytosol 776, periplasm 164, extracellular space 141.
The model file names no subsystems; reactions are grouped by the subsystem or pathway that their identifiers have in BiGG, VMH, KEGG or MetaCyc, so a group may be only a fragment of its pathway.

Subsystems (reactions, genes):
- Exchange and demand reactions: 142, 0
- Cell Envelope Biosynthesis: 117, 36
- Cofactor and Prosthetic Group Biosynthesis: 117, 99
- Nucleotide Salvage Pathway: 95, 45
- Transport, Inner Membrane: 88, 29
- Glycerophospholipid metabolism: 86, 13
- Alternate Carbon Metabolism: 68, 57
- Transport, Outer Membrane Porin: 68, 4
- Transport: 44, 28
- Membrane Lipid Metabolism: 40, 9
- Transport, extracellular: 33, 26
- Murein Recycling: 32, 18
- Inorganic Ion Transport and Metabolism: 30, 11
- Purine and Pyrimidine Biosynthesis: 23, 21
- Arginine and proline metabolism: 22, 18
- Glycolysis / Gluconeogenesis: 20, 32
- Tyrosine, Tryptophan, and Phenylalanine Metabolism: 20, 24
- Valine, leucine, and isoleucine metabolism: 19, 15
- Methionine Metabolism: 19, 13
- Reactions with no subsystem: 18, 13
- Lysine metabolism: 16, 9
- Amino acids and related molecules: 16, 11
- Histidine metabolism: 15, 15
- Lipopolysaccharide Biosynthesis / Recycling: 15, 12
- Transport, Outer Membrane: 13, 4
- Murein Biosynthesis: 13, 6
- Threonine and Lysine Metabolism: 13, 16
- Folate Metabolism: 13, 9
- Citric Acid Cycle: 11, 13
- Pentose phosphate pathway: 11, 11
- Cysteine Metabolism: 10, 18
- Nitrogen metabolism: 9, 9
- Oxidative Phosphorylation: 9, 14
- Glycine and Serine Metabolism: 8, 10
- 4 hydroxyphenylacetate catabolism: 7, 3
- Pyruvate metabolism: 7, 5
- Glutamate metabolism: 7, 10
- Lipids: 6, 5
- Alanine and Aspartate Metabolism: 6, 12
- NAD Metabolism: 6, 4
- Tyrosine metabolism: 5, 4
- Sulfur metabolism: 5, 4
- Glucan Metabolism: 5, 3
- Anaplerotic Reactions: 5, 7
- Aromatic Compounds Degradation, B Ketoadipate pathway: 4, 2
- Nucleotide Metabolism: 4, 4
- Amino Acid Metabolism: 4, 3
- Carbohydrates and related molecules: 4, 1
- Methylglyoxal Metabolism: 4, 7
- Pyrimidine metabolism: 4, 3
- Valine, leucine and isoleucine degradation: 4, 2
- Central Metabolism: 4, 8
- Xylan Metabolism: 4, 3
- Riboflavin metabolism: 3, 3
- Vitamins and Cofactor Biosynthesis: 3, 3
- Nucleotides and nucleic acids: 3, 2
- TCA cycle: 3, 5
- Other Amino Acid Metabolism: 3, 2
- Energy Metabolism: 3, 3
- Membrane bioenergetics: 3, 3
- Galactose metabolism: 3, 0
- Glyoxylate and dicarboxylate metabolism: 3, 3
- Glycine, serine, alanine, and threonine metabolism: 3, 2
- Glyoxylate Metabolism: 3, 2
- Fatty Acid Degradation: 2, 3
- Propanoate metabolism: 2, 2
- Nucleotides: 2, 3
- Glycerolipid metabolism: 2, 3
- Redox Metabolism: 2, 2
- Starch and sucrose metabolism: 2, 2
- Folate biosynthesis: 2, 2
- Pyrimidine catabolism: 2, 1
- Polyprenyl Metabolism: 2, 1
- Fatty Acid Metabolism: 2, 0
- Glutathione metabolism: 2, 1
- Fructose and mannose metabolism: 2, 2
- Biomass and maintenance functions: 2, 3
- Gluconeogenesis: 2, 1
- Respiration: 2, 2
- Pentose and glucuronate interconversions: 2, 1
- Aromatic Compound degradation: 2, 1
- Ubiquinone and other terpenoid-quinone biosynthesis: 1, 1
- Urea cycle and metabolism of amino groups: 1, 1
- IMP Biosynthesis: 1, 2
- Stickland Reaction: 1, 1
- Starch metabolism: 1, 1
- Phenylalanine, tyrosine and tryptophan biosynthesis: 1, 2
- Urea cycle/amino group metabolism: 1, 1
- Transport, ABC system: 1, 0
- Alternate Carbon and Nitrogen source, Amines and Polyamines Metabolism: 1, 1
- Purine metabolism: 1, 1
- Lysine biosynthesis: 1, 1
- UTP/CTP de novo Synthesis: 1, 1
- Cellulose Metabolism: 1, 1
- Fatty acid activation: 1, 1
- Phosphate and sulfur: 1, 0
- Glycolysis: 1, 2
- Glycine, serine and threonine metabolism: 1, 0
- One carbon pool by folate: 1, 2
- Membrane Metabolism: 1, 0
- Putative Transporters: 1, 0
- Glycogen Metabolism: 1, 1
- Calvin cycle/Pentose phosphate pathway: 1, 1
- Butanoate metabolism: 1, 3
- Citrate cycle (TCA cycle): 1, 1
- Channel-type facilitator: 1, 6
- Respiratory chain: 1, 1
- Laminarine Metabolism: 1, 1
- Terpenoid backbone biosynthesis: 1, 1
- Inositol phosphate metabolism: 1, 0
- 1 2 Propanediol Catabolism: 1, 0
- Nicotinate and nicotinamide metabolism: 1, 1
- Other: 1, 0
- Nitrite metabolism: 1, 1
- Aromatic Acid Breakdown: 1, 1
- Vitamin B6 metabolism: 1, 2
- Pyridoxine Metabolism: 1, 1
- Alternate Carbon source: 1, 0
- Secondary transporters: 1, 0
- SUCC transport: 1, 1
- Lipopolysaccharide biosynthesis: 1, 1
- Cofactor and Prosthetic Group Metabolism: 1, 3
- Tryptophan metabolism: 1, 1
- Aminosugar metabolism: 1, 1

Biomass reaction Biomass reaction: 0.000215957 10-Formyltetrahydrofolate + 0.497466 L-Alanine + 0.000215957 S-Adenosyl-L-methionine + 0.286451 L-Arginine + 0.233442 L-Asparagine + 0.233442 L-Aspartate + 52.4155 ATP + 0.00504062 Calcium + 0.00504062 Chloride + 0.000557809 Coenzyme A + 9.68419e-05 Co2+ + 0.129292 CTP + 0.000686609 Cu2+ + 0.0886878 L-Cysteine + 0.0253397 DATP + 0.0261638 DCTP + 0.0261638 DGTP + 0.0253397 DTTP + 0.000215957 Flavin adenine dinucleotide oxidized + 0.00650293 Fe2+ + 0.00756142 Fe3+ + 0.254849 L-Glutamine + 0.254849 L-Glutamate + 0.59329 Glycine + 0.208303 GTP + 47.0666 H2O + 0.0917461 L-Histidine + 0.281354 L-Isoleucine + 0.189029 Potassium + 0.436303 L-Leucine + 0.332324 L-Lysine + 0.148832 L-Methionine + 0.00840103 Magnesium + 0.000215957 5,10-Methylenetetrahydrofolate + 0.000669178 Mn2+ + 9.68419e-05 Menaquinol 8 + 0.00177318 Nicotinamide adenine dinucleotide + 0.000432883 Nicotinamide adenine dinucleotide phosphate + 0.179414 L-Phenylalanine + 0.214074 L-Proline + 0.000215957 Pyridoxal 5'-phosphate + 0.000215957 Riboflavin + 0.208977 L-Serine + 0.004201 Sulfate + 0.000215957 5,6,7,8-Tetrahydrofolate + 0.000215957 Thiamine diphosphate + 0.245675 L-Threonine + 0.0550478 L-Tryptophan + 0.133541 L-Tyrosine + 0.0968419 Undecaprenyl-diphospho-N-acetylmuramoyl-(N-acetylglucosamine)-L-ala-D-glu-meso-2,6-diaminopimeloyl-D-ala-D-ala + 0.139553 UTP + 0.409798 L-Valine + 0.000330231 Zinc => 52.2462 ADP + 52.2462 H+ + 52.242 Phosphate + 0.749462 Diphosphate